Carbohydrate-active enzymes of one genome, by CAZy family (locus or protein name [GenBank protein]).
Glycoside Hydrolases (GH) in 35 proteins; GlycosylTransferases (GT) in 36 proteins; Polysaccharide Lyases (PL) in 2 proteins; Carbohydrate Esterases (CE) in 11 proteins; Carbohydrate-Binding Modules (CBM) in 15 proteins

GH1
  BEN31_16210 [AOC58212.1]
  BEN31_05355 [AOC56244.1]
  BEN31_16605 [AOC58290.1]
  BEN31_14450 [AOC57918.1]
  BEN31_16300 [AOC58229.1]
  BEN31_16715 [AOC58310.1]
GH3
  BEN31_14770 [AOC57973.1]
GH4
  BEN31_12335 [AOC57538.1]
  BEN31_07155 [AOC56583.1]
  BEN31_16885 [AOC58342.1]
GH5
  BEN31_07990 [AOC56743.1]
GH9+CBM3
  BEN31_08005 [AOC56746.1]
GH10
  BEN31_07995 [AOC56744.1]
GH11
  BEN31_06770 [AOC56510.1]
GH13
  BEN31_12065 [AOC57488.1]
GH16
  BEN31_13165 [AOC57686.1]
GH23
  BEN31_06690 [AOC56495.1]
  BEN31_10250 [AOC57169.1]
GH28
  BEN31_01180 [AOC55490.1]
GH30
  BEN31_07170 [AOC56586.1]
GH32
  BEN31_17115 [AOC58384.1]
GH38
  BEN31_14425 [AOC57913.1]
GH42
  BEN31_16380 [AOC58245.1]
GH43+CBM6
  BEN31_07165 [AOC56585.1]
GH43+CBM91
  BEN31_06750 [AOC56506.1]
GH48
  BEN31_08000 [AOC56745.1]
GH51
  BEN31_03480 [AOC55892.1]
GH53
  BEN31_16385 [AOC58246.1]
GH73
  BEN31_00915 [AOC55441.1]
  BEN31_18070 [AOC58563.1]
  BEN31_00315 [AOC55339.1]
GH105
  BEN31_02730 [AOC55755.1]
GH126
  BEN31_13540 [AOC57750.1]
GH171
  BEN31_14775 [AOC57974.1]
GT1
  BEN31_00385 [AOC55351.1]
  BEN31_13205 [AOC57694.1]
GT2
  BEN31_06450 [AOC56449.1]
  BEN31_17985 [AOC58876.1]
  BEN31_00485 [AOC55366.1]
  BEN31_00470 [AOC55363.1]
  BEN31_12255 [AOC57523.1]
  BEN31_13525 [AOC57747.1]
  BEN31_11730 [AOC57428.1]
  BEN31_18100 [AOC58567.1]
  BEN31_17140 [AOC58389.1]
  BEN31_12285 [AOC57529.1]
  BEN31_18220 [AOC58590.1]
  BEN31_17185 [AOC58869.1]
GT4
  BEN31_00465 [AOC55362.1]
  BEN31_18195 [AOC58585.1]
  BEN31_06050 [AOC56374.1]
  BEN31_18225 [AOC58880.1]
  BEN31_18090 [AOC58565.1]
  BEN31_00475 [AOC55364.1]
GT26
  BEN31_18080 [AOC58564.1]
GT28
  BEN31_06285 [AOC56419.1]
  BEN31_08715 [AOC56884.1]
GT51
  BEN31_01870 [AOC55616.1]
  BEN31_10890 [AOC57292.1]
  BEN31_17375 [AOC58432.1]
  BEN31_06115 [AOC56387.1]
GT119
  BEN31_17075 [AOC58376.1]
  BEN31_08720 [AOC56885.1]
  BEN31_08910 [AOC56918.1]
  BEN31_02270 [AOC55690.1]
  BEN31_02275 [AOC55691.1]
GT122
  BEN31_00480 [AOC55365.1]
GTnc
  BEN31_12280 [AOC57528.1]
  BEN31_17215 [AOC58402.1]
  BEN31_12290 [AOC57530.1]
PL1
  BEN31_16830 [AOC58863.1]
PL9
  BEN31_16905 [AOC58864.1]
CE4
  BEN31_11945 [AOC57466.1]
  BEN31_04440 [AOC56070.1]
  BEN31_04375 [AOC56058.1]
  BEN31_07930 [AOC56731.1]
  BEN31_14815 [AOC57977.1]
  BEN31_00420 [AOC55355.1]
CE7
  BEN31_14020 [AOC57836.1]
CE8
  BEN31_06865 [AOC56528.1]
CE9
  BEN31_18520 [AOC58647.1]
CE12
  BEN31_11825 [AOC57446.1]
CE14
  BEN31_06045 [AOC56373.1]
CBM50
  BEN31_05735 [AOC56315.1]
  BEN31_03735 [AOC55942.1]
  BEN31_09915 [AOC57108.1]
  BEN31_09275 [AOC56985.1]
  BEN31_03875 [AOC55970.1]
  BEN31_02165 [AOC55671.1]
  BEN31_05770 [AOC56321.1]
CBM50+CBM50
  BEN31_11170 [AOC57346.1]
  BEN31_06660 [AOC56490.1]
CBM50+CBM50+CBM50+CBM50
  BEN31_06580 [AOC56475.1]
CBM50+CBM50+GH18
  BEN31_15655 [AOC58116.1]
CBM63
  BEN31_05455 [AOC56264.1]

The entry described above is Bacillus pumilus PDSLzg-1.